Glycine cleavage in Spongiibacter IMCC21906

Genome GCF_001010805.1 (Gammaproteobacteria); 5 of 5 orthologous groups present.

- GcvP1, Glycine cleavage system protein P (pyridoxal-binding), N-terminal domain (COG0403; EC 1.4.4.2): IMCC21906_RS12030 (WP_047012374.1, 957 aa)
  N(6)-[(R)-lipoyl]-L-lysyl-[glycine-cleavage complex H protein] + glycine + H(+) = N(6)-[(R)-S(8)-aminomethyldihydrolipoyl]-L-lysyl-[glycine-cleavage complex H protein] + CO2
- GcvP2, Glycine cleavage system protein P (pyridoxal-binding), C-terminal domain (COG1003; EC 1.4.4.2): IMCC21906_RS12030 (WP_047012374.1, 957 aa)
  N(6)-[(R)-lipoyl]-L-lysyl-[glycine-cleavage complex H protein] + glycine + H(+) = N(6)-[(R)-S(8)-aminomethyldihydrolipoyl]-L-lysyl-[glycine-cleavage complex H protein] + CO2
- GcvT, Glycine cleavage system protein T (aminomethyltransferase) (COG0404; EC 2.1.2.10): IMCC21906_RS10595 (WP_047012143.1, 372 aa)
  N(6)-[(R)-S(8)-aminomethyldihydrolipoyl]-L-lysyl-[protein] + (6S)-5,6,7,8-tetrahydrofolate = N(6)-[(R)-dihydrolipoyl]-L-lysyl-[protein] + (6R)-5,10-methylene-5,6,7,8-tetrahydrofolate + NH4(+)
- GcvH, Glycine cleavage system protein H (lipoate-binding) (COG0509): IMCC21906_RS03860 (WP_047011076.1, 128 aa)
- Lpd, Dihydrolipoyl dehydrogenase (COG1249; EC 1.8.1.4): IMCC21906_RS07650 (WP_047011675.1, 462 aa), IMCC21906_RS08045 (WP_197085877.1, 718 aa), IMCC21906_RS09920 (WP_047012035.1, 450 aa), IMCC21906_RS10915 (WP_047012192.1, 478 aa), IMCC21906_RS14535 (WP_047012779.1, 468 aa)
  N(6)-[(R)-dihydrolipoyl]-L-lysyl-[protein] + NAD(+) = N(6)-[(R)-lipoyl]-L-lysyl-[protein] + NADH + H(+)
